Carbohydrate-active enzymes of one genome, by CAZy family (locus or protein name [GenBank protein]).
Glycoside Hydrolases (GH) in 49 proteins; GlycosylTransferases (GT) in 44 proteins; Carbohydrate Esterases (CE) in 3 proteins; Carbohydrate-Binding Modules (CBM) in 12 proteins

GH1 (2): AXD24_04185 [AWE28252.1]; AXD24_00340 [AWE27548.1]
GH2 (1): AXD24_03725 [AWE28173.1]
GH3 (2): AXD24_14360 [AWE30090.1]; AXD24_08870 [AWE29108.1]
GH4 (2): AXD24_13705 [AWE29972.1]; AXD24_21665 [AWE31415.1]
GH8 (1): AXD24_01105 [AWE31812.1]
GH13 (4): AXD24_09940 [AWE29298.1]; AXD24_12255 (TreY) [AWE29702.1]; AXD24_00880 [AWE27650.1]; AXD24_20805 (TreC) [AWE31256.1]
GH18+CBM5 (1): AXD24_19910 [AWE31095.1]
GH19+CBM73 (1): AXD24_18770 [AWE30884.1]
GH23 (5): AXD24_06395 [AWE28650.1]; AXD24_05130 (IagB) [AWE28424.1]; AXD24_10855 [AWE29455.1]; AXD24_03845 [AWE28193.1]; AXD24_20095 [AWE31131.1]
GH23+CBM50+CBM50 (1): AXD24_18635 [AWE30863.1]
GH24 (3): AXD24_07575 [AWE28859.1]; AXD24_01170 (fragment) [AWE27701.1]; AXD24_05885 [AWE28564.1]
GH30 (1): AXD24_20940 [AWE31283.1]
GH31 (3): AXD24_00465 [AWE27569.1]; AXD24_23020 [AWE31651.1]; AXD24_19795 [AWE31075.1]
GH33 (1): AXD24_14055 [AWE30036.1]
GH37 (2): AXD24_10870 (TreA) [AWE29458.1]; AXD24_01180 (TreF) [AWE27703.1]
GH43 (1): AXD24_19220 [AWE30970.1]
GH73 (2): AXD24_14520 (FlgJ) [AWE30120.1]; AXD24_00885 [AWE27651.1]
GH77 (1): AXD24_01735 [AWE27806.1]
GH102 (1): AXD24_04530 [AWE28315.1]
GH103 (1): AXD24_05370 [AWE28472.1]
GH105 (1): AXD24_10200 [AWE29345.1]
GH108 (2): AXD24_19920 [AWE31097.1]; AXD24_14135 [AWE30050.1]
GH127 (1): AXD24_00805 [AWE27635.1]
GH186 (2): AXD24_14695 (MdoG) [AWE31910.1]; AXD24_11905 (MdoD) [AWE29638.1]
GHnc (2): AXD24_00200 [AWE27522.1]; AXD24_14410 [AWE30099.1]
GT1 (1): AXD24_05705 [AWE28530.1]
GT2 (8): AXD24_09165 (WcaE) [AWE29161.1]; AXD24_08245 [AWE28988.1]; AXD24_17130 [AWE30590.1]; AXD24_09145 [AWE29157.1]; AXD24_14690 [AWE30152.1]; AXD24_01095 (BcsA) [AWE27687.1]; AXD24_00675 [AWE27609.1]; AXD24_17155 [AWE30594.1]
GT4 (7): AXD24_00640 [AWE27602.1]; AXD24_09250 [AWE29177.1]; AXD24_09220 (WcaL) [AWE29172.1]; AXD24_00600 [AWE27595.1]; AXD24_09190 (WcaI) [AWE29166.1]; AXD24_00615 [AWE31810.1]; AXD24_09155 (WcaC) [AWE29159.1]
GT5 (1): AXD24_01655 [AWE27793.1]
GT8 (2): AXD24_00625 (RfaJ) [AWE27599.1]; AXD24_00620 [AWE27598.1]
GT9 (3): AXD24_00595 [AWE27594.1]; AXD24_00655 [AWE27605.1]; AXD24_00650 [AWE27604.1]
GT19 (1): AXD24_18790 [AWE30888.1]
GT20 (1): AXD24_10115 [AWE29328.1]
GT26 (1): AXD24_23440 [AWE31720.1]
GT28 (1): AXD24_19335 (MurG) [AWE30992.1]
GT30 (1): AXD24_00590 [AWE27593.1]
GT35 (2): AXD24_01660 [AWE27794.1]; AXD24_01730 [AWE27805.1]
GT51 (4): AXD24_01840 [AWE27826.1]; AXD24_02715 [AWE27985.1]; AXD24_18975 (MrcB) [AWE30924.1]; AXD24_06580 [AWE28686.1]
GT52 (1): AXD24_00610 [AWE27597.1]
GT56 (1): AXD24_23450 [AWE31722.1]
GT73 (1): AXD24_00635 [AWE27601.1]
GT83 (1): AXD24_08230 [AWE28985.1]
GT119 (2): AXD24_19340 [AWE30993.1]; AXD24_16735 [AWE30516.1]
GT120 (1): AXD24_23445 [AWE31721.1]
GT121 (1): AXD24_00645 [AWE27603.1]
GT122 (1): AXD24_09235 [AWE29175.1]
GTnc (2): AXD24_09240 [AWE29176.1]; AXD24_22320 [AWE31531.1]
CE8 (1): AXD24_16105 [AWE30417.1]
CE9 (1): AXD24_16555 [AWE30490.1]
CE11 (1): AXD24_19305 (LpxC) [AWE30986.1]
CBM34+GH13 (1): AXD24_17875 [AWE30726.1]
CBM48+GH13 (4): AXD24_12260 (GlgX) [AWE29703.1]; AXD24_01640 [AWE27790.1]; AXD24_12250 (TreZ) [AWE29701.1]; AXD24_01645 [AWE27791.1]
CBM50 (4): AXD24_05595 [AWE28509.1]; AXD24_10310 [AWE29365.1]; AXD24_04265 [AWE28268.1]; AXD24_04875 [AWE28376.1]

This is Salmonella enterica CFSAN045764.